Tetrahydrofolate interconversion in Callosobruchus maculatus

Class: One-carbon metabolism. Proteins placed by automatic annotation (unreviewed entries).

Member: glycine hydroxymethyltransferase (EC 2.1.2.1). Genes: CALMAC_LOCUS9932 (A0A653CKR8)
  (6R)-5,10-methylene-5,6,7,8-tetrahydrofolate + glycine + H2O = (6S)-5,6,7,8-tetrahydrofolate + L-serine [RHEA:15481]
Other members. Genes: CALMAC_LOCUS15445 (A0A653D8V2)
